Pathway: Base excision repair - Corynebacterium deserti
KEGG pathway cdx03410
Organism: Corynebacterium deserti (Prokaryotes > Bacteria > Actinomycetota > Corynebacterium)
The steps and any description are KEGG's general ones. This genome's genes are matched to them by orthology.
Class: Genetic Information Processing > Replication and repair

Base excision repair (BER) is the predominant DNA damage repair pathway for the processing of small base lesions, derived from oxidation and alkylation damages. BER is normally defined as DNA repair initiated by lesion-specific DNA glycosylases and completed by either of the two sub-pathways: short-patch BER where only one nucleotide is replaced and long-patch BER where 2-13 nucleotides are replaced. Each sub-pathway of BER relies on the formation of protein complexes that assemble at the site of the DNA lesion and facilitate repair in a coordinated fashion. This process of complex formation appears to provide an increase in specificity and efficiency to the BER pathway, thereby facilitating the maintenance of genome integrity by preventing the accumulation of highly toxic repair intermediates.

Genes:
* nth (CDES_01540): Endonuclease III [K10773; EC 3.2.2.-, 4.2.99.18]
* ung (CDES_06465): Uracil-DNA glycosylase [K03648; EC 3.2.2.27]
* mutY (CDES_12110): A/G-specific adenine glycosylase [K03575; EC 3.2.2.31]
* mag (CDES_00750): Putative 3-methyladenine DNA glycosylase [K03652; EC 3.2.2.21]
* mutM (CDES_09325): Formamidopyrimidine-DNA glycosylase [K10563; EC 3.2.2.23, 4.2.99.18]
* nei1 (CDES_13585): Endonuclease 8 1 [K10563; EC 3.2.2.23, 4.2.99.18]
* nei (CDES_04270): putative endonuclease 8 2 [K05522; EC 3.2.2.-, 4.2.99.18]
* tagA2 (CDES_00895): DNA-3-methyladenine glycosylase I protein [K01246; EC 3.2.2.20]
* CDES_12740: 3-methyladenine DNA glycosylase [K01246; EC 3.2.2.20]
* CDES_03430: exonuclease III [K01142; EC 3.1.11.2]
* CDES_12340: exonuclease III [K01142; EC 3.1.11.2]
* polA (CDES_06530): DNA polymerase I [K02335; EC 2.7.7.7]
* ligA (CDES_06030): DNA ligase [K01972; EC 6.5.1.2]
